Neurotrophin signaling pathway - Bison bison bison (American bison)
KEGG pathway bbis04722
Organism: Bison bison bison (American bison) (Eukaryotes > Animals > Mammals > Artiodactyla)
The steps and any description are KEGG's general ones. This genome's genes are matched to them by orthology.
Class: Organismal Systems > Nervous system

Interactions and regulation (reference wiring, genes placed by orthology):
  Key: -> activation, -| inhibition, => induced expression, =| repressed expression, --- binding, -+- dissociation, ..> indirect effect, -/- lost interaction, ... state change.
  NGF -> NTRK1; NGFR (binding/association)
  NTRK1 -> KIDINS220; SH2B2; SH2B1/SH2B3; SHC1 group (SHC1, SHC2, SHC3, SHC4); IRS1 (phosphorylation)
  NTRK1 -> FRS2; PLCG1/PLCG2
  NTRK1 --- GRB2; ABL1; MATK
  FRS2 --- CRKL/CRK
  CRKL/CRK --- RAPGEF1
  RAPGEF1 -> RAP1A/RAP1B
  RAP1A/RAP1B -> BRAF
  BRAF -> MAP2K1/MAP2K2
  MAP2K1/MAP2K2 -> MAPK3/104995620 [ERK] (phosphorylation)
  MAPK3/104995620 [ERK] -> RPS6KA1/104995534 [RPS6KA]/105005464 [RPS6KA]; RPS6KA5 (phosphorylation)
  MAPK3/104995620 [ERK] -| HRAS/KRAS/NRAS (phosphorylation)
  HRAS/KRAS/NRAS -> RAF1/BRAF; PIK3R3 group (PIK3R3, PIK3R1, PIK3CD, PIK3CA, PIK3CB, 104992716 [PIK3R1_2_3])
  HRAS/KRAS/NRAS -> MAP3K3 (indirect effect)
  HRAS/KRAS/NRAS -> MAPK12 group (MAPK12, MAPK11, MAPK14, MAPK13) (phosphorylation, indirect effect)
  MAP3K3 -> MAP2K5 (phosphorylation)
  MAP2K5 -> MAPK7 (phosphorylation)
  MAPK7 -> RPS6KA1/104995534 [RPS6KA]/105005464 [RPS6KA] (phosphorylation)
  RPS6KA1/104995534 [RPS6KA]/105005464 [RPS6KA] -> ATF4 (phosphorylation)
  RPS6KA1/104995534 [RPS6KA]/105005464 [RPS6KA] -| HRAS/KRAS/NRAS (phosphorylation)
  ATF4 => BCL2
  RAF1/BRAF -> MAP2K1/MAP2K2 (phosphorylation)
  MAPK12 group -> MAPKAPK2 (phosphorylation)
  MAPKAPK2 -> ATF4
  PIK3R3 group -> AKT2 group (AKT2, 104986245 [AKT], 104989637 [AKT], 105003597 [AKT]); PDPK1 via Phosphatidylinositol-3,4,5-trisphosphate
  PDPK1 -> AKT2 group
  AKT2 group -> NFKBIB/NFKBIA/NFKBIE (phosphorylation, indirect effect)
  AKT2 group -| FOXO3; BAD; GSK3B (phosphorylation)
  FOXO3 => FASLG
  NFKBIB/NFKBIA/NFKBIE -+- NFKB1/RELA
  RPS6KA5 -> ATF4 (phosphorylation)
  KIDINS220 --- CRKL/CRK
  SH2B1/SH2B3 --- GRB2
  GRB2 --- SOS2/SOS1; PTPN11/104996105 [PTPN11]
  PTPN11/104996105 [PTPN11] --- PIK3R3 group
  SOS2/SOS1 -> HRAS/KRAS/NRAS
  SH2B2 --- GRB2
  IRS1 -> PIK3R3 group
  SHC1 group --- GAB1; GRB2
  GAB1 --- PIK3R3 group
  PLCG1/PLCG2 -> PRKCD via Diacylglycerol
  PLCG1/PLCG2 -> CALML4 group (CALML4, CALML5, CALML3, CALM2, CALM1, CALML6, CALM3, 104998408 [CALM]) via Calcium cation
  CALML4 group -> CAMK2B group (CAMK2B, CAMK2A, CAMK2G, CAMK2D, CAMK4)
  CAMK2B group -> ATF4 (indirect effect)
  PRKCD -> MAP2K1/MAP2K2
  NGFR --- ARHGDIG/ARHGDIA/ARHGDIB; PRDM4; TRAF6; ZNF274; RIPK2; IRAK2 group (IRAK2, IRAK3, IRAK4, 104991529 [IRAK1]); SORT1
  NGFR -| RHOA
  NGFR -> CDC42; RAC1; 105002855 [BEX3]
  NGFR -| PIK3R3 group via N-Acylsphingosine
  ARHGDIG/ARHGDIA/ARHGDIB -> RHOA
  TRAF6 ubiquitinates ZNF274
  TRAF6 -> MAPK9/MAPK10/MAPK8
  MAPK9/MAPK10/MAPK8 -> JUN; TP53
  TP53 -> BAX
  105002855 [BEX3] --- YWHAE/104994563 [YWHAE]
  RAC1 -> MAP3K1; MAP3K5
  MAP3K5 -> MAP2K7
  MAP2K7 -> MAPK9/MAPK10/MAPK8
  MAP3K1 -> MAP2K7
  CDC42 -> MAP3K1; MAP3K5
  BDNF -> NTRK2; NGFR (binding/association)
  NTRK2 -> SH2B2; SH2B1/SH2B3; SHC1 group; IRS1 (phosphorylation)
  NTRK2 --- GRB2; ABL1; MATK
  NTRK2 -> PLCG1/PLCG2
  NTF4 -> NTRK2; NGFR (binding/association)
  NTF3 -> NTRK1; NTRK2; NTRK3; NGFR (binding/association)
  NTRK3 -> SH2B2; SH2B1/SH2B3; SHC1 group; IRS1 (phosphorylation)
  NTRK3 --- GRB2; ABL1; MATK
  NTRK3 -> PLCG1/PLCG2
  TP73 -| TP53
  the complex of IRAK2 group + TRAF6 -> IKBKB (indirect effect)
  IKBKB phosphorylates NFKBIB/NFKBIA/NFKBIE

Genes:
  PIK3CD (104996058): phosphatidylinositol 4,5-bisphosphate 3-kinase catalytic subunit delta isoform [K00922; EC 2.7.1.153]
  PIK3CA (104999978): phosphatidylinositol 4,5-bisphosphate 3-kinase catalytic subunit alpha isoform [K00922; EC 2.7.1.153]
  PIK3CB (105001799): phosphatidylinositol 4,5-bisphosphate 3-kinase catalytic subunit beta isoform [K00922; EC 2.7.1.153]
  PLCG1 (104980493): LOW QUALITY PROTEIN: 1-phosphatidylinositol 4,5-bisphosphate phosphodiesterase gamma-1 [K01116; EC 3.1.4.11]
  BAD (104987190): LOW QUALITY PROTEIN: bcl2-associated agonist of cell death [K02158]
  BAX (104995631): apoptosis regulator BAX [K02159]
  BCL2 (104999231): apoptosis regulator Bcl-2 isoform X1 [K02161]
  CALML4 (104984663): calmodulin-like protein 4 isoform X1 [K02183]
  CALML5 (104985977): calmodulin-like protein 5 [K02183]
  CALML3 (104986156): calmodulin-like protein 3 [K02183]
  CALM2 (104987616): calmodulin [K02183]
  CALM1 (104992321): calmodulin [K02183]
  CALML6 (104996088): LOW QUALITY PROTEIN: calmodulin-like protein 6 [K02183]
  CALM3 (104997723): calmodulin [K02183]
  104998408: calmodulin-alpha-like [K02183]
  NFKB1 (104994637): nuclear factor NF-kappa-B p105 subunit isoform X1 [K02580]
  NFKBIB (104995325): NF-kappa-B inhibitor beta [K02581]
  NGF (104981573): beta-nerve growth factor [K02582]
  NGFR (104990600): LOW QUALITY PROTEIN: tumor necrosis factor receptor superfamily member 16 [K02583]
  104992716: phosphoinositide-3-kinase regulatory subunit alpha/beta/delta [K02649]
  PIK3R3 (104994333): phosphatidylinositol 3-kinase regulatory subunit gamma isoform X1 [K02649]
  PIK3R1 (104998445): phosphatidylinositol 3-kinase regulatory subunit alpha isoform X1 [K02649]
  HRAS (105003692): GTPase HRas [K02833]
  GSK3B (104992483): glycogen synthase kinase-3 beta isoform X1 [K03083; EC 2.7.11.26]
  SOS2 (104990277): son of sevenless homolog 2 [K03099]
  SOS1 (104999941): son of sevenless homolog 1 isoform X1 [K03099]
  TRAF6 (104982477): TNF receptor-associated factor 6 [K03175; EC 2.3.2.27]
  NTRK1 (104987347): high affinity nerve growth factor receptor isoform X1 [K03176; EC 2.7.10.1]
  RAP1A (104981626): ras-related protein Rap-1A [K04353]
  BDNF (104982427): brain-derived neurotrophic factor [K04355]
  NTF3 (104992206): neurotrophin-3 [K04356]
  NTRK2 (104988664): BDNF/NT-3 growth factors receptor isoform X1 [K04360; EC 2.7.10.1]
  GRB2 (105000345): growth factor receptor-bound protein 2 isoform X1 [K04364]
  BRAF (104999381): serine/threonine-protein kinase B-raf isoform X1 [K04365; EC 2.7.11.1]
  RAF1 (105004742): RAF proto-oncogene serine/threonine-protein kinase [K04366; EC 2.7.11.1]
  MAP2K1 (104984678): dual specificity mitogen-activated protein kinase kinase 1 isoform X1 [K04368; EC 2.7.12.2]
  MAP2K2 (104979900): dual specificity mitogen-activated protein kinase kinase 2 [K04369; EC 2.7.12.2]
  MAPK3 (104986748): mitogen-activated protein kinase 3 [K04371; EC 2.7.11.24]
  104995620: mitogen-activated protein kinase 1 [K04371; EC 2.7.11.24]
  RPS6KA1 (104981251): ribosomal protein S6 kinase alpha-1 [K04373; EC 2.7.11.1]
  104995534: ribosomal protein S6 kinase alpha-6 [K04373; EC 2.7.11.1]
  105005464: ribosomal protein S6 kinase alpha-3 [K04373; EC 2.7.11.1]
  ATF4 (104984118): cyclic AMP-dependent transcription factor ATF-4 [K04374]
  FASLG (104995820): tumor necrosis factor ligand superfamily member 6 [K04389]
  RAC1 (104992794): ras-related C3 botulinum toxin substrate 1 [K04392]
  CDC42 (104981087): cell division control protein 42 homolog [K04393]
  MAP3K1 (104998375): mitogen-activated protein kinase kinase kinase 1 [K04416; EC 2.7.11.25]
  MAP3K3 (105000508): mitogen-activated protein kinase kinase kinase 3 isoform X1 [K04421; EC 2.7.11.25]
  MAP3K5 (104991715): mitogen-activated protein kinase kinase kinase 5 [K04426; EC 2.7.11.25]
  MAP2K7 (104979935): dual specificity mitogen-activated protein kinase kinase 7 [K04431; EC 2.7.12.2]
  CRKL (104982909): crk-like protein [K04438]
  CRK (105003906): adapter molecule crk [K04438]
  MAPK9 (104981526): mitogen-activated protein kinase 9 isoform X1 [K04440; EC 2.7.11.24]
  MAPK10 (104992939): mitogen-activated protein kinase 10 isoform X1 [K04440; EC 2.7.11.24]
  MAPK8 (104998999): mitogen-activated protein kinase 8 isoform X1 [K04440; EC 2.7.11.24]
  MAPK12 (104981967): mitogen-activated protein kinase 12 [K04441; EC 2.7.11.24]
  MAPK11 (104981977): mitogen-activated protein kinase 11 [K04441; EC 2.7.11.24]
  MAPK14 (104994938): mitogen-activated protein kinase 14 isoform X1 [K04441; EC 2.7.11.24]
  MAPK13 (104994939): mitogen-activated protein kinase 13 [K04441; EC 2.7.11.24]
  MAPKAPK2 (104998875): MAP kinase-activated protein kinase 2 [K04443; EC 2.7.11.1]
  RPS6KA5 (104992322): ribosomal protein S6 kinase alpha-5 isoform X1 [K04445; EC 2.7.11.1]
  JUN (105000175): transcription factor AP-1 [K04448]
  TP53 (104990761): cellular tumor antigen p53 isoform X1 [K04451]
  104986245: RAC-gamma serine/threonine-protein kinase-like [K04456; EC 2.7.11.1]
  104989637: RAC-alpha serine/threonine-protein kinase-like [K04456; EC 2.7.11.1]
  AKT2 (104995356): RAC-beta serine/threonine-protein kinase [K04456; EC 2.7.11.1]
  105003597: RAC-gamma serine/threonine-protein kinase [K04456; EC 2.7.11.1]
  MAP2K5 (104984667): dual specificity mitogen-activated protein kinase kinase 5 isoform X1 [K04463; EC 2.7.12.2]
  MAPK7 (104990859): mitogen-activated protein kinase 7 [K04464; EC 2.7.11.24]
  PSEN1 (105000100): presenilin 1 [K04505; EC 3.4.23.-]
  RHOA (104997209): transforming protein RhoA [K04513]
  CAMK2B (104980419): calcium/calmodulin-dependent protein kinase type II subunit beta [K04515; EC 2.7.11.17]
  CAMK2A (104996314): calcium/calmodulin-dependent protein kinase type II subunit alpha isoform X1 [K04515; EC 2.7.11.17]
  CAMK2G (104997518): calcium/calmodulin-dependent protein kinase type II subunit gamma isoform X1 [K04515; EC 2.7.11.17]
  CAMK2D (105002056): calcium/calmodulin-dependent protein kinase type II subunit delta isoform X1 [K04515; EC 2.7.11.17]
  PSEN2 (104997905): presenilin 2 [K04522; EC 3.4.23.-]
  104991529: LOW QUALITY PROTEIN: interleukin-1 receptor-associated kinase 1-like [K04730; EC 2.7.11.1]
  IRAK2 (104990147): interleukin-1 receptor-associated kinase-like 2 isoform X1 [K04731; EC 2.7.11.1]
  IRAK3 (104989786): interleukin-1 receptor-associated kinase 3 [K04732; EC 2.7.11.1]
  IRAK4 (105003529): interleukin-1 receptor-associated kinase 4 isoform X1 [K04733; EC 2.7.11.1]
  NFKBIA (104985237): NF-kappa-B inhibitor alpha [K04734]
  RELA (104987029): transcription factor p65 [K04735]
  NTRK3 (104982764): NT-3 growth factor receptor [K05101; EC 2.7.10.1]
  PLCG2 (104996518): 1-phosphatidylinositol 4,5-bisphosphate phosphodiesterase gamma-2 isoform X1 [K05859; EC 3.1.4.11]
  CAMK4 (104993058): calcium/calmodulin-dependent protein kinase type IV [K05869; EC 2.7.11.17]
  NFKBIE (105005194): NF-kappa-B inhibitor epsilon [K05872]
  PRKCD (104997117): protein kinase C delta type isoform X1 [K06068; EC 2.7.11.13]
  PDPK1 (104988870): 3-phosphoinositide-dependent protein kinase 1 isoform X1 [K06276; EC 2.7.11.1]
  RAPGEF1 (105000874): Rap guanine nucleotide exchange factor 1 [K06277]
  SHC1 (104987424): SHC-transforming protein 1 isoform X1 [K06279]
  ABL1 (105000878): tyrosine-protein kinase ABL1 [K06619; EC 2.7.10.2]
  104994563: 14-3-3 protein 3-like [K06630]
  YWHAE (105003907): 14-3-3 protein epsilon isoform X1 [K06630]
  SH2B2 (104998968): SH2B adapter protein 2 [K07193]
  IKBKB (104993223): inhibitor of nuclear factor kappa-B kinase subunit beta isoform X1 [K07209; EC 2.7.11.10]
  PTPN11 (104980033): tyrosine-protein phosphatase non-receptor type 11 [K07293; EC 3.1.3.48]
  104996105: tyrosine-protein phosphatase non-receptor type 11-like [K07293; EC 3.1.3.48]
  KRAS (105000225): GTPase KRas isoform X1 [K07827]
  NRAS (104981582): GTPase NRas [K07828]
  RAP1B (104989774): ras-related protein Rap-1b [K07836]
  RIPK2 (105004581): receptor-interacting serine/threonine-protein kinase 2 [K08846; EC 2.7.11.1]
  MATK (104979897): megakaryocyte-associated tyrosine-protein kinase [K08888; EC 2.7.10.2]
  FOXO3 (105000706): forkhead box protein O3 [K09408]
  GAB1 (104999213): GRB2-associated-binding protein 1 isoform X1 [K09593]
  TP73 (104995908): tumor protein p73 [K10148]
  SORT1 (104981679): sortilin isoform X1 [K12388]
  NTF4 (104995639): neurotrophin-4 [K12457]
  ZNF274 (105001386): zinc finger protein 274 [K12458]
  SH2B1 (104986610): SH2B adaptor protein 1/3 [K12459]
  SH2B3 (104989682): SH2B adaptor protein 1/3 [K12459]
  KIDINS220 (104997342): ankyrin repeat-rich membrane spanning protein [K12460]
  FRS2 (104989754): fibroblast growth factor receptor substrate 2 [K12461]
  ARHGDIG (104999171): rho GDP-dissociation inhibitor 3 [K12462]
  ARHGDIA (105000440): rho GDP-dissociation inhibitor 1 [K12462]
  ARHGDIB (105002198): rho GDP-dissociation inhibitor 2 isoform X1 [K12462]
  PRDM4 (104998285): PR domain zinc finger protein 4 [K12463; EC 2.1.1.-]
  105002855: protein BEX3 [K12465]
  IRS1 (104986454): insulin receptor substrate 1 [K16172]
  SHC2 (104991966): SHC-transforming protein 2 [K17447]
  SHC3 (104992086): SHC-transforming protein 3 [K17448]
  SHC4 (104988263): SHC-transforming protein 4 [K17449]
